DTTP biosynthesis in Alicycliphilus denitrificans K601

Class: Pyrimidine metabolism. Proteins placed by automatic annotation (unreviewed entries).

Member: thymidylate synthase (EC 2.1.1.45). Genes: thyA (Alide2_1447, F4GEP4)
  dUMP + (6R)-5,10-methylene-5,6,7,8-tetrahydrofolate = 7,8-dihydrofolate + dTMP [RHEA:12104]
